Central Metabolism in Magnetococcus marinus MC 1
Subsystem of EMBL GEMs Magnetococcus marinus MC 1, a genome-scale metabolic model of Magnetococcus marinus MC 1. It holds 6 reactions and 9 genes.
The model file names no subsystems; reactions are grouped by the subsystem or pathway that their identifiers have in BiGG, VMH, KEGG or MetaCyc, so a group may be only a fragment of its pathway.

1. Fumarate reductase / succinate dehydrogenase (irreversible) (periplasmic, membrane potential dissipating)
   Menaquinone 8 [cytosol] + Succinate [cytosol] + 2 H+ [periplasm] -> Fumarate [cytosol] + 2 H+ [cytosol] + Menaquinol 8 [cytosol]
   Genes: WP_011712125.1 and WP_011712126.1 and WP_081436167.1

2. Glycerol-3-phosphate dehydrogenase (FAD), EC 1.1.99.5
   FAD + Glycerol 3-phosphate -> Dihydroxyacetone phosphate + FADH2  (cytosol)
   Genes: WP_011714150.1

3. Gamma-hydroxybutyrate dehydrogenase (NADPH), EC 1.1.1.-, 1.1.1.
   H+ + NADPH + Succinic semialdehyde <-> Gamma-hydroxybutyrate + NADP+  (cytosol)
   Genes: WP_011715092.1

4. Inositol 2-dehydrogenase, EC 1.1.1.18
   Myo-Inositol + NAD+ -> H+ + NADH + 2-Inosose  (cytosol)
   Genes: WP_011714044.1

5. Pyruvate synthase
   CoA + Pyruvate + Ferredoxin (oxidized form 4:2) -> Acetyl-CoA + CO2 + H+ + Ferredoxin (reduced form 4:2)  (cytosol)
   Genes: WP_011713397.1

6. Pyruvate,phosphate dikinase., EC 2.7.9.1
   ATP + Phosphate + Pyruvate -> AMP + H+ + Phosphoenolpyruvate + Diphosphate  (cytosol)
   Genes: WP_011713817.1 or WP_011714018.1